Organism: Kiloniella litopenaei. Proteins placed by automatic annotation (unreviewed entries).

Sub-pathway: thiamine phosphate from 4-amino-2-methyl-5-diphosphomethylpyrimidine and 4-methyl-5-(2-phosphoethyl)-thiazole
Step 1 of 1: thiamine phosphate synthase (EC 2.5.1.3). Genes: WH95_06845 (A0A0M2RDJ0)
  2-[(2R,5Z)-2-carboxy-4-methylthiazol-5(2H)-ylidene]ethyl phosphate + 4-amino-2-methyl-5-(diphosphooxymethyl)pyrimidine + 2 H(+) = thiamine phosphate + CO2 + diphosphate [RHEA:47844]
  4-methyl-5-(2-phosphooxyethyl)-thiazole + 4-amino-2-methyl-5-(diphosphooxymethyl)pyrimidine + H(+) = thiamine phosphate + diphosphate [RHEA:22328]
  2-(2-carboxy-4-methylthiazol-5-yl)ethyl phosphate + 4-amino-2-methyl-5-(diphosphooxymethyl)pyrimidine + 2 H(+) = thiamine phosphate + CO2 + diphosphate [RHEA:47848]

Sub-pathway: thiamine diphosphate from thiamine phosphate
Step 1 of 1: thiamine-phosphate kinase (EC 2.7.4.16). Genes: thiL (WH95_15910, A0A0M2R1X2)
  thiamine phosphate + ATP = thiamine diphosphate + ADP [RHEA:15913]

Not placed at a step:
Member: thiazole synthase (EC 2.8.1.10). Genes: thiG (WH95_06850, A0A0M2RB28)
  [ThiS sulfur-carrier protein]-C-terminal-Gly-aminoethanethioate + 2-iminoacetate + 1-deoxy-D-xylulose 5-phosphate = [ThiS sulfur-carrier protein]-C-terminal Gly-Gly + 2-[(2R,5Z)-2-carboxy-4-methylthiazol-5(2H)-ylidene]ethyl phosphate + 2 H2O + H(+) [RHEA:26297]
Member: aminopyrimidine aminohydrolase (EC 3.5.99.2). Genes: WH95_03100 (A0A0M2R9H8)
  4-amino-5-aminomethyl-2-methylpyrimidine + H2O = 4-amino-5-hydroxymethyl-2-methylpyrimidine + NH4(+) [RHEA:31799]
  thiamine + H2O = 5-(2-hydroxyethyl)-4-methylthiazole + 4-amino-5-hydroxymethyl-2-methylpyrimidine + H(+) [RHEA:17509]
Other members. Genes: WH95_13005 (A0A0M2R8X1)

Pathway: thiamine diphosphate biosynthesis (cofactor biosynthesis) in Kiloniella litopenaei.
